One subsystem of EMBL GEMs Streptacidiphilus rugosus AM 16, a genome-scale metabolic model of Streptacidiphilus rugosus AM 16: 6 reactions and 1 gene.
The model file names no subsystems; reactions are grouped by the subsystem or pathway that their identifiers have in BiGG, VMH, KEGG or MetaCyc, so a group may be only a fragment of its pathway.

1. 3 Hydroxyacyl ACPCoA Transacylase
   (R)-3-Hydroxydodecanoyl-[acyl-carrier protein] + CoA ⇌ Acyl carrier protein + (R)-3-Hydroxydodecanoyl-CoA  (cytosol)

2. 3 Hydroxyacyl ACPCoA Transacylase
   (R)-3-Hydroxytetradecanoyl-[acyl-carrier protein] + CoA ⇌ Acyl carrier protein + (R)-3-hydroxytetradecanoyl-coa  (cytosol)

3. 3 Hydroxyacyl ACPCoA Transacylase
   (R)-3-Hydroxyoctanoyl-[acyl-carrier protein] + CoA ⇌ Acyl carrier protein + (R)-Hydroxyoctanoyl-CoA  (cytosol)

4. 3R  3 Hydroxyacyl CoANADP oxidoreductase, EC 1.1.1.36
   3-Oxooctanoyl-CoA + H+ + NADPH ⇌ NADP+ + (R)-Hydroxyoctanoyl-CoA  (cytosol)
   Genes: WP_037604570.1

5. 3R  3 Hydroxyacyl CoANADP oxidoreductase, EC 1.1.1.36
   3-Oxotetradecanoyl-CoA + H+ + NADPH ⇌ NADP+ + (R)-3-hydroxytetradecanoyl-coa  (cytosol)
   Genes: WP_037604570.1

6. R  Hydroxyacyl CoANADP oxidoreductase
   3-Oxododecanoyl-CoA + H+ + NADPH ⇌ NADP+ + (R)-3-Hydroxydodecanoyl-CoA  (cytosol)
   Genes: WP_037604570.1

Subsystem: PHAs Metabolism